One subsystem of EMBL GEMs Actinomadura mexicana DSM 44485, a genome-scale metabolic model of Actinomadura mexicana DSM 44485: 51 reactions and 41 genes.
The model file names no subsystems; reactions are grouped by the subsystem or pathway that their identifiers have in BiGG, VMH, KEGG or MetaCyc, so a group may be only a fragment of its pathway.

1. Acyl-CoA dehydrogenase (butanoyl-CoA), EC 1.3.99.3
   Butanoyl-CoA + FAD <-> Crotonoyl-CoA + FADH2  (cytosol)
   Genes: WP_089309868.1 or WP_089311796.1 or WP_089314176.1 or WP_089315170.1 or WP_089315561.1 or WP_089316610.1 or WP_089316613.1

2. 3-hydroxyacyl-CoA dehydratase (3-hydroxybutanoyl-CoA), EC 4.2.1.55
   (S)-3-Hydroxybutanoyl-CoA <-> Crotonoyl-CoA + H2O  (cytosol)
   Genes: WP_089310574.1 or WP_089311771.1 or WP_089312995.1 or WP_089313314.1 or WP_089313828.1 or WP_089314717.1 or WP_089315840.1

3. Acyl-CoA dehydrogenase (hexanoyl-CoA), EC 1.3.99.3
   FAD + Hexanoyl-CoA (n-C6:0CoA) <-> FADH2 + Trans-Hex-2-enoyl-CoA  (cytosol)
   Genes: WP_089309868.1 or WP_089311796.1 or WP_089314176.1 or WP_089315170.1 or WP_089315561.1 or WP_089316610.1 or WP_089316613.1

4. 3-hydroxyacyl-CoA dehydratase (3-hydroxyhexanoyl-CoA), EC 4.2.1.74
   (S)-3-Hydroxyhexanoyl-CoA <-> H2O + Trans-Hex-2-enoyl-CoA  (cytosol)
   Genes: WP_089310574.1 or WP_089311771.1 or WP_089312995.1 or WP_089313314.1 or WP_089313828.1 or WP_089314717.1 or WP_089314790.1 or WP_089315840.1 or WP_089316633.1

5. Acyl-CoA dehydrogenase (octanoyl-CoA), EC 1.3.99.3
   FAD + Octanoyl-CoA (n-C8:0CoA) <-> FADH2 + Trans-Oct-2-enoyl-CoA  (cytosol)
   Genes: WP_089309868.1 or WP_089311796.1 or WP_089314176.1 or WP_089315170.1 or WP_089315561.1 or WP_089316613.1

6. 3-hydroxyacyl-CoA dehydratase (3-hydroxyoctanoyl-CoA), EC 4.2.1.74
   (S)-3-Hydroxyoctanoyl-CoA <-> H2O + Trans-Oct-2-enoyl-CoA  (cytosol)
   Genes: WP_089310574.1 or WP_089311771.1 or WP_089312995.1 or WP_089313314.1 or WP_089313828.1 or WP_089314717.1 or WP_089314790.1 or WP_089315840.1 or WP_089316633.1

7. Acyl-CoA dehydrogenase (dodecanoyl-CoA), EC 1.3.99.3
   Dodecanoyl-CoA (n-C12:0CoA) + FAD -> Trans-Dodec-2-enoyl-CoA + FADH2  (cytosol)
   Genes: WP_089309868.1 or WP_089311796.1 or WP_089314176.1 or WP_089315170.1 or WP_089315561.1 or WP_089316613.1

8. 3-hydroxyacyl-CoA dehydratase (3-hydroxydodecanoyl-CoA), EC 4.2.1.74
   (S)-3-Hydroxydodecanoyl-CoA <-> Trans-Dodec-2-enoyl-CoA + H2O  (cytosol)
   Genes: WP_089310574.1 or WP_089311771.1 or WP_089312995.1 or WP_089313314.1 or WP_089313828.1 or WP_089314717.1 or WP_089315840.1

9. Acyl-CoA dehydrogenase (tetradecanoyl-CoA), EC 1.3.99.3
   FAD + Tetradecanoyl-CoA (n-C14:0CoA) <-> FADH2 + Trans-Tetradec-2-enoyl-CoA  (cytosol)
   Genes: WP_089309868.1 or WP_089311796.1 or WP_089314176.1 or WP_089315170.1 or WP_089315561.1 or WP_089316613.1

10. 3-cis-2-trans-enoyl-CoA isomerase, EC 5.3.3.8
   Tetradecenoyl-CoA (n-C14:1CoA) <-> Trans-Tetradec-2-enoyl-CoA  (cytosol)
   Genes: WP_089310574.1 or WP_089311771.1 or WP_089312995.1 or WP_089313314.1 or WP_089313828.1 or WP_089314717.1 or WP_089315840.1

11. 3-hydroxyacyl-CoA dehydratase (3-hydroxytetradecanoyl-CoA), EC 4.2.1.74
   (S)-3-Hydroxytetradecanoyl-CoA <-> H2O + Trans-Tetradec-2-enoyl-CoA  (cytosol)
   Genes: WP_089310574.1 or WP_089311771.1 or WP_089312995.1 or WP_089313314.1 or WP_089313828.1 or WP_089314717.1 or WP_089314790.1 or WP_089315840.1 or WP_089316633.1

12. Acyl-CoA dehydrogenase (octadecanoyl-CoA)
   FAD + Stearoyl-CoA (n-C18:0CoA) <-> FADH2 + Trans-Octadec-2-enoyl-CoA  (cytosol)
   Genes: WP_089309868.1 or WP_089311796.1 or WP_089314176.1 or WP_089315170.1 or WP_089315561.1 or WP_089316613.1

13. 3-cis-2-trans-enoyl-CoA isomerase, EC 5.3.3.8
   Octadecenoyl-CoA (n-C18:1CoA) <-> Trans-Octadec-2-enoyl-CoA  (cytosol)
   Genes: WP_089310574.1 or WP_089311771.1 or WP_089312995.1 or WP_089313314.1 or WP_089313828.1 or WP_089314717.1 or WP_089315840.1

14. 3-hydroxyacyl-CoA dehydratase (3-hydroxyoctadecanoyl-CoA), EC 4.2.1.134
   (S)-3-Hydroxyoctadecanoyl-CoA <-> H2O + Trans-Octadec-2-enoyl-CoA  (cytosol)
   Genes: WP_089310574.1 or WP_089311771.1 or WP_089312995.1 or WP_089313314.1 or WP_089313828.1 or WP_089314717.1 or WP_089315840.1

15. 3-cis-2-trans-enoyl-CoA isomerase, EC 5.3.3.8
   Hexadecenoyl-CoA (n-C16:1CoA) <-> Trans-Hexadec-2-enoyl-CoA  (cytosol)
   Genes: WP_089310574.1 or WP_089311771.1 or WP_089312995.1 or WP_089313314.1 or WP_089313828.1 or WP_089314717.1 or WP_089315840.1

16. Acyl-CoA dehydrogenase (hexadecanoyl-CoA), EC 1.3.99.3
   FAD + Palmitoyl-CoA (n-C16:0CoA) <-> FADH2 + Trans-Hexadec-2-enoyl-CoA  (cytosol)
   Genes: WP_089309868.1 or WP_089311796.1 or WP_089314176.1 or WP_089315170.1 or WP_089315561.1 or WP_089316613.1

17. 3-hydroxyacyl-CoA dehydratase (3-hydroxyhexadecanoyl-CoA), EC 4.2.1.74
   (S)-3-Hydroxyhexadecanoyl-CoA <-> H2O + Trans-Hexadec-2-enoyl-CoA  (cytosol)
   Genes: WP_089310574.1 or WP_089311771.1 or WP_089312995.1 or WP_089313314.1 or WP_089313828.1 or WP_089314717.1 or WP_089314790.1 or WP_089315840.1 or WP_089316633.1

18. Acetyl-CoA C-acetyltransferase, EC 2.3.1.9
   2 Acetyl-CoA <-> Acetoacetyl-CoA + CoA  (cytosol)
   Genes: WP_089310056.1 or WP_089311380.1 or WP_089311711.1 or WP_089311777.1 or WP_089313587.1 or WP_089314708.1 or WP_089315309.1 or WP_089316464.1

19. 3-hydroxyacyl-CoA dehydrogenase (acetoacetyl-CoA), EC 1.1.1.35
   Acetoacetyl-CoA + H+ + NADH <-> (S)-3-Hydroxybutanoyl-CoA + NAD+  (cytosol)
   Genes: WP_089310398.1 or WP_089313828.1

20. 3-hydroxyacyl-CoA dehydrogenase (acetoacetyl-CoA), EC 1.1.1.35
   (S)-3-Hydroxybutanoyl-CoA + NAD+ -> Acetoacetyl-CoA + H+ + NADH  (cytosol)
   Genes: WP_089311776.1 or WP_089313828.1

21. 3-ketoacyl-CoA thiolase, EC 2.3.1.9
   Acetoacetyl-CoA + CoA -> 2 Acetyl-CoA  (cytosol)
   Genes: WP_089311380.1 or WP_089313587.1

22. Acetyl-CoA C-acyltransferase (butanoyl-CoA) (r), EC 2.3.1.9
   Acetyl-CoA + Butanoyl-CoA <-> 3-Oxohexanoyl-CoA + CoA  (cytosol)
   Genes: WP_089311380.1 or WP_089313587.1 or WP_089314708.1 or WP_089316464.1

23. 3-hydroxyacyl-CoA dehydrogenase (3-oxohexanoyl-CoA), EC 1.1.1.35
   3-Oxohexanoyl-CoA + H+ + NADH <-> (S)-3-Hydroxyhexanoyl-CoA + NAD+  (cytosol)
   Genes: WP_089310398.1 or WP_089313828.1

24. 3-hydroxyacyl-CoA dehydrogenase (3-oxohexanoyl-CoA), EC 1.1.1.35
   (S)-3-Hydroxyhexanoyl-CoA + NAD+ -> 3-Oxohexanoyl-CoA + H+ + NADH  (cytosol)
   Genes: WP_089311776.1 or WP_089313828.1

25. Acetyl-CoA C-acyltransferase (hexanoyl-CoA) (r), EC 2.3.1.9
   Acetyl-CoA + Hexanoyl-CoA (n-C6:0CoA) <-> 3-Oxooctanoyl-CoA + CoA  (cytosol)
   Genes: WP_089311380.1 or WP_089313587.1 or WP_089314708.1 or WP_089316464.1

26. 3-hydroxyacyl-CoA dehydrogenase (3-oxooctanoyl-CoA), EC 1.1.1.35
   3-Oxooctanoyl-CoA + H+ + NADH <-> (S)-3-Hydroxyoctanoyl-CoA + NAD+  (cytosol)
   Genes: WP_089310398.1 or WP_089313828.1

27. 3-hydroxyacyl-CoA dehydrogenase (3-oxooctanoyl-CoA), EC 1.1.1.35
   (S)-3-Hydroxyoctanoyl-CoA + NAD+ -> 3-Oxooctanoyl-CoA + H+ + NADH  (cytosol)
   Genes: WP_089311776.1 or WP_089313828.1

28. Acetyl-CoA C-acyltransferase (octanoyl-CoA) (r), EC 2.3.1.9
   Acetyl-CoA + Octanoyl-CoA (n-C8:0CoA) <-> 3-Oxodecanoyl-CoA + CoA  (cytosol)
   Genes: WP_089311380.1 or WP_089313587.1 or WP_089314708.1 or WP_089316464.1

29. 3-hydroxyacyl-CoA dehydrogenase (3-oxodecanoyl-CoA), EC 1.1.1.35
   3-Oxodecanoyl-CoA + H+ + NADH <-> (S)-3-Hydroxydecanoyl-CoA + NAD+  (cytosol)
   Genes: WP_089310398.1 or WP_089313828.1

30. 3-hydroxyacyl-CoA dehydratase (3-hydroxydecanoyl-CoA), EC 4.2.1.74
   (S)-3-Hydroxydecanoyl-CoA <-> Trans-Dec-2-enoyl-CoA + H2O  (cytosol)
   Genes: WP_089310574.1 or WP_089311771.1 or WP_089312995.1 or WP_089313314.1 or WP_089313828.1 or WP_089314717.1 or WP_089314790.1 or WP_089315840.1 or WP_089316633.1

31. Acyl-CoA dehydrogenase (decanoyl-CoA), EC 1.3.99.3
   Decanoyl-CoA (n-C10:0CoA) + FAD <-> Trans-Dec-2-enoyl-CoA + FADH2  (cytosol)
   Genes: WP_089309868.1 or WP_089311796.1 or WP_089314176.1 or WP_089315170.1 or WP_089315561.1 or WP_089316613.1

32. 3-hydroxyacyl-CoA dehydrogenase (3-oxodecanoyl-CoA), EC 1.1.1.35
   (S)-3-Hydroxydecanoyl-CoA + NAD+ -> 3-Oxodecanoyl-CoA + H+ + NADH  (cytosol)
   Genes: WP_089311776.1 or WP_089313828.1

33. Acetyl-CoA C-acyltransferase (dodecanoyl-CoA) (r), EC 2.3.1.9
   Acetyl-CoA + Dodecanoyl-CoA (n-C12:0CoA) <-> 3-Oxotetradecanoyl-CoA + CoA  (cytosol)
   Genes: WP_089311380.1 or WP_089313587.1 or WP_089314708.1 or WP_089316464.1

34. 3-hydroxyacyl-CoA dehydrogenase (3-oxotetradecanoyl-CoA), EC 1.1.1.35
   3-Oxotetradecanoyl-CoA + H+ + NADH <-> (S)-3-Hydroxytetradecanoyl-CoA + NAD+  (cytosol)
   Genes: WP_089310398.1 or WP_089313828.1

35. 3-hydroxyacyl-CoA dehydrogenase (3-oxotetradecanoyl-CoA), EC 1.1.1.35
   (S)-3-Hydroxytetradecanoyl-CoA + NAD+ -> 3-Oxotetradecanoyl-CoA + H+ + NADH  (cytosol)
   Genes: WP_089311776.1 or WP_089313828.1

36. Acetyl-CoA C-acyltransferase (tetradecanoyl-CoA) (r), EC 2.3.1.9
   Acetyl-CoA + Tetradecanoyl-CoA (n-C14:0CoA) <-> 3-Oxohexadecanoyl-CoA + CoA  (cytosol)
   Genes: WP_089311380.1 or WP_089313587.1 or WP_089314708.1 or WP_089316464.1

37. 3-hydroxyacyl-CoA dehydrogenase (3-oxohexadecanoyl-CoA), EC 1.1.1.35
   3-Oxohexadecanoyl-CoA + H+ + NADH <-> (S)-3-Hydroxyhexadecanoyl-CoA + NAD+  (cytosol)
   Genes: WP_089310398.1 or WP_089313828.1

38. 3-hydroxyacyl-CoA dehydrogenase (3-oxohexadecanoyl-CoA), EC 1.1.1.35
   (S)-3-Hydroxyhexadecanoyl-CoA + NAD+ -> 3-Oxohexadecanoyl-CoA + H+ + NADH  (cytosol)
   Genes: WP_089311776.1 or WP_089313828.1

39. Acetyl-CoA acyltransferase (hexadecanoyl-CoA), (r)
   3-Oxooctadecanoyl-CoA + CoA <-> Acetyl-CoA + Palmitoyl-CoA (n-C16:0CoA)  (cytosol)
   Genes: WP_089311380.1 or WP_089313587.1 or WP_089314708.1 or WP_089316464.1

40. Acetyl-CoA carboxylase, EC 6.4.1.2
   Acetyl-CoA + ATP + Bicarbonate -> ADP + H+ + Malonyl-CoA + Phosphate  (cytosol)
   Genes: WP_089309598.1 and WP_089314978.1

41. Malonyl-CoA-ACP transacylase, EC 2.3.1.86
   Acyl carrier protein + Malonyl-CoA <-> CoA + Malonyl-[acyl-carrier protein]  (cytosol)
   Genes: WP_089313789.1

42. Beta-ketoacyl-ACP synthase, EC 2.3.1.86
   Acetyl-ACP + H+ + Malonyl-[acyl-carrier protein] -> Acyl carrier protein + Acetoacetyl-ACP + CO2  (cytosol)
   Genes: WP_089311843.1 or WP_089313143.1 or WP_089313792.1 or WP_089314285.1 or WP_089315764.1 or WP_089315857.1 or (WP_089310402.1 and WP_089313792.1)

43. Acetyl-CoA ACP transacylase, EC 2.3.1.86
   Acyl carrier protein + Acetyl-CoA <-> Acetyl-ACP + CoA  (cytosol)
   Genes: WP_089310068.1 or WP_089310402.1 or WP_089313143.1 or WP_089313792.1 or WP_089315764.1

44. Beta-ketoacyl-ACP synthase (2), EC 2.3.1.180
   Acetyl-CoA + H+ + Malonyl-[acyl-carrier protein] -> Acetoacetyl-ACP + CO2 + CoA  (cytosol)
   Genes: WP_089310068.1 or WP_089313143.1 or WP_089313792.1 or WP_089315764.1 or WP_089315773.1 or (WP_089310402.1 and WP_089313792.1)

45. 3-hydroxy-myristoyl-ACP synthesis
   Dodecanoyl-ACP (n-C12:0ACP) + 2 H+ + Malonyl-[acyl-carrier protein] + NADPH -> (R)-3-Hydroxytetradecanoyl-[acyl-carrier protein] + Acyl carrier protein + CO2 + NADP+  (cytosol)
   Genes: (WP_089311891.1 and WP_089313792.1) or (WP_089310402.1 and WP_089313281.1 and WP_089313792.1) or (WP_089310402.1 and WP_089313792.1 and WP_089314339.1)

46. Malonyl-ACP decarboxylase, EC 4.1.1.87
   H+ + Malonyl-[acyl-carrier protein] -> Acetyl-ACP + CO2  (cytosol)
   Genes: WP_089313143.1 or WP_089313792.1 or WP_089315764.1

47. Acetyl-CoA C-acyltransferase (decanoyl-CoA) (r), EC 2.3.1.9
   3-Oxododecanoyl-CoA + CoA -> Acetyl-CoA + Decanoyl-CoA (n-C10:0CoA)  (cytosol)
   Genes: WP_089311380.1 or WP_089313587.1 or WP_089314708.1 or WP_089316464.1

48. 3-hydroxyacyl-CoA dehydrogenase (3-oxododecanoyl-CoA), EC 1.1.1.35
   3-Oxododecanoyl-CoA + H+ + NADH <-> (S)-3-Hydroxydodecanoyl-CoA + NAD+  (cytosol)
   Genes: WP_089310398.1 or WP_089313828.1

49. 3-hydroxyacyl-CoA dehydrogenase (3-oxododecanoyl-CoA), EC 1.1.1.35
   (S)-3-Hydroxydodecanoyl-CoA + NAD+ -> 3-Oxododecanoyl-CoA + H+ + NADH  (cytosol)
   Genes: WP_089311776.1 or WP_089313828.1

50. 3-hydroxyacyl-CoA dehydrogenase (3-oxooctadecanoyl-CoA), peroxisomal, EC 1.1.1.35
   3-Oxooctadecanoyl-CoA + H+ + NADH <-> (S)-3-Hydroxyoctadecanoyl-CoA + NAD+  (cytosol)
   Genes: WP_089310398.1 or WP_089313828.1

51. 3-hydroxyacyl-CoA dehydrogenase (3-oxooctadecanoyl-CoA), EC 1.1.1.35
   (S)-3-Hydroxyoctadecanoyl-CoA + NAD+ -> 3-Oxooctadecanoyl-CoA + H+ + NADH  (cytosol)
   Genes: WP_089313828.1

Genes: WP_089310056.1, WP_089311380.1, WP_089311711.1, WP_089311777.1, WP_089313587.1, WP_089314708.1, WP_089315309.1, WP_089316464.1, WP_089309598.1, WP_089314978.1, WP_089309868.1, WP_089311796.1, WP_089314176.1, WP_089315170.1, WP_089315561.1, WP_089316610.1, WP_089316613.1, WP_089310068.1, WP_089310402.1, WP_089313143.1, WP_089313792.1, WP_089315764.1, WP_089310574.1, WP_089311771.1, WP_089312995.1, WP_089313314.1, WP_089313828.1, WP_089314717.1, WP_089315840.1, WP_089314790.1, WP_089316633.1, WP_089310398.1, WP_089311776.1, WP_089311843.1, WP_089314285.1, WP_089315857.1, WP_089315773.1, WP_089311891.1, WP_089313281.1, WP_089314339.1, WP_089313789.1

Subsystem: Membrane Lipid Metabolism